Pyrimidine salvage in Nitrosospira multiformis ATCC 25196

Genome GCF_000196355.1 (Betaproteobacteria); 4 of 11 orthologous groups present.

- SsnA, Cytosine deaminase (COG0402; EC 3.5.4.1): NMUL_RS11405 (WP_011381486.1, 448 aa)
- PyrR, Uracil phosphoribosyltransferase (COG2065; EC 2.4.2.9): NMUL_RS12940 (WP_011381768.1, 169 aa)
- NrdB, Ribonucleotide reductase beta subunit (COG0208; EC 1.17.4.1): NMUL_RS12885 (WP_011381757.1, 408 aa)
- NrdA, Ribonucleotide reductase alpha subunit (COG0209; EC 1.17.4.1): NMUL_RS12880 (WP_238529915.1, 944 aa)
Not found in this genome: Cdd (COG0295), Upp (COG0035), Udk (COG0572), DeoA (COG0213), Tdk (COG1435), Udp (COG2820), URH1 (COG1957)
